Propanoate metabolism - Charadrius vociferus (killdeer)
KEGG pathway cvf00640
Organism: Charadrius vociferus (killdeer) (Eukaryotes > Animals > Birds > other Neoaves)
Derived from the reference map by orthology, which does not show that the pathway is active here.
Class: Metabolism > Carbohydrate metabolism

Propanoyl-CoA metabolism, propanoyl-CoA => succinyl-CoA (module M00741, complete in this genome):
1. Propanoyl-CoA => (S)-Methylmalonyl-CoA. ATP + Propanoyl-CoA + HCO3- <=> ADP + Orthophosphate + (S)-Methylmalonyl-CoA (R01859, EC 6.4.1.3). Catalysed by propionyl-CoA carboxylase alpha subunit: PCCA (104292633); propionyl-CoA carboxylase beta subunit: PCCB (104288545).
2. (S)-Methylmalonyl-CoA <=> (R)-Methylmalonyl-CoA. (R)-Methylmalonyl-CoA <=> (S)-Methylmalonyl-CoA (R02765, EC 5.1.99.1). Catalysed by methylmalonyl-CoA/ethylmalonyl-CoA epimerase: MCEE (104287121).
3. (R)-Methylmalonyl-CoA <=> Succinyl-CoA (R00833, EC 5.4.99.2). Catalysed by methylmalonyl-CoA mutase: MMUT (104296076).

Malonate semialdehyde pathway, propanoyl-CoA => acetyl-CoA (module M00013, partly present):
1. Propanoyl-CoA <=> Propenoyl-CoA. Electron-transferring flavoprotein + Propanoyl-CoA <=> Reduced electron-transferring flavoprotein + Propenoyl-CoA (R04432, EC 1.3.8.1). Catalysed by butyryl-CoA dehydrogenase: ACADS (104289620). Alternatively: Propanoyl-CoA + Oxygen <=> Propenoyl-CoA + Hydrogen peroxide (R12356, EC 1.3.3.6). Catalysed by acyl-CoA oxidase: ACOX3 (104291307), ACOX1 (104281769).
2. Propenoyl-CoA <=> 3-Hydroxypropionyl-CoA. 3-Hydroxypropionyl-CoA <=> Propenoyl-CoA + H2O (R03045, EC 4.2.1.17). Catalysed by enoyl-CoA hydratase: ECHS1 (104283523); enoyl-CoA hydratase / 3-hydroxyacyl-CoA dehydrogenase / 3,2-trans-enoyl-CoA isomerase: EHHADH (104288562); enoyl-CoA hydratase / long-chain 3-hydroxyacyl-CoA dehydrogenase: HADHA (104291167).
3. 3-Hydroxypropionyl-CoA => 3-Hydroxypropanoate. 3-Hydroxypropanoate + CoA <=> 3-Hydroxypropionyl-CoA + H2O (R03158, EC 3.1.2.4). Catalysed by 3-hydroxyisobutyryl-CoA hydrolase: HIBCH (104291021).
4. 3-Hydroxypropanoate <=> 3-Oxopropanoate. Reaction R01608. No gene is listed for this step.
5. 3-Oxopropanoate => Acetyl-CoA. 3-Oxopropanoate + CoA + NAD+ <=> Acetyl-CoA + CO2 + NADH + H+ (R00705, EC 1.2.1.18, 1.2.1.27). Catalysed by malonate-semialdehyde dehydrogenase (acetylating) / methylmalonate-semialdehyde dehydrogenase: ALDH6A1 (104288198). Alternatively: 3-Oxopropanoate + CoA + NADP+ <=> Acetyl-CoA + CO2 + NADPH + H+ (R00706, EC 1.2.1.18). Catalysed by malonate-semialdehyde dehydrogenase (acetylating) / methylmalonate-semialdehyde dehydrogenase: ALDH6A1.

Further reactions:
* Propanoyl-CoA <=> Propionyladenylate. Propionyladenylate + CoA <=> AMP + Propanoyl-CoA (R00926, EC 6.2.1.1, 6.2.1.17). Catalysed by acetyl-CoA synthetase: ACSS2 (104292676), 104288252, ACSS1 (104295153); propionyl-CoA synthetase: ACSS3 (104284343).
* Propionyladenylate <=> Propanoate. ATP + Propanoate <=> Diphosphate + Propionyladenylate (R01354, EC 6.2.1.1, 6.2.1.17). Catalysed by acetyl-CoA synthetase: ACSS2, 104288252, ACSS1; propionyl-CoA synthetase: ACSS3.
* Thiamin diphosphate + 2-Oxobutanoate => 2-(alpha-Hydroxypropyl)thiamine diphosphate. 2-Oxobutanoate + Thiamin diphosphate <=> 2-(alpha-Hydroxypropyl)thiamine diphosphate + CO2 (R10996, EC 1.2.4.4). Catalysed by 2-oxoisovalerate dehydrogenase E1 component subunit beta: BCKDHB (104288636).
* 2-(alpha-Hydroxypropyl)thiamine diphosphate + Enzyme N6-(lipoyl)lysine <=> Enzyme N6-(S-propyldihydrolipoyl)lysine + Thiamin diphosphate (R10997, EC 1.2.4.4). Catalysed by 2-oxoisovalerate dehydrogenase E1 component subunit beta: BCKDHB.
* Enzyme N6-(S-propyldihydrolipoyl)lysine => Enzyme N6-(dihydrolipoyl)lysine + Propanoyl-CoA. Propanoyl-CoA + Enzyme N6-(dihydrolipoyl)lysine <=> CoA + Enzyme N6-(S-propyldihydrolipoyl)lysine (R10998, EC 2.3.1.168). Catalysed by 2-oxoisovalerate dehydrogenase E2 component (dihydrolipoyl transacylase): DBT (104286335).
* Enzyme N6-(dihydrolipoyl)lysine => Enzyme N6-(lipoyl)lysine. Enzyme N6-(dihydrolipoyl)lysine + NAD+ <=> Enzyme N6-(lipoyl)lysine + NADH + H+ (R07618, EC 1.8.1.4). Catalysed by dihydrolipoyl dehydrogenase: DLD (104291611).
* beta-Alanine <=> 3-Oxopropanoate. beta-Alanine + 2-Oxoglutarate <=> 3-Oxopropanoate + L-Glutamate (R00908, EC 2.6.1.19). Catalysed by 4-aminobutyrate aminotransferase / (S)-3-amino-2-methylpropionate transaminase: ABAT (104284555).
* Acetyl-CoA => Malonyl-CoA. ATP + Acetyl-CoA + HCO3- <=> ADP + Orthophosphate + Malonyl-CoA (R00742, EC 6.4.1.2). Catalysed by acetyl-CoA carboxylase / biotin carboxylase 2: ACACB (104282293); acetyl-CoA carboxylase / biotin carboxylase 1: ACACA (104283306).
* Malonyl-CoA => Acetyl-CoA. Malonyl-CoA <=> Acetyl-CoA + CO2 (R00233, EC 4.1.1.9). Catalysed by malonyl-CoA decarboxylase: MLYCD (104282821).
* (S)-Methylmalonyl-CoA => Propanoyl-CoA. (S)-Methylmalonyl-CoA <=> Propanoyl-CoA + CO2 (R00923, EC 4.1.1.-). Catalysed by ethylmalonyl-CoA/methylmalonyl-CoA decarboxylase: ECHDC1 (104282079).
* (S)-Methylmalonate semialdehyde => Propanoyl-CoA. (S)-Methylmalonate semialdehyde + CoA + NAD+ <=> Propanoyl-CoA + CO2 + NADH + H+ (R00935, EC 1.2.1.27). Catalysed by malonate-semialdehyde dehydrogenase (acetylating) / methylmalonate-semialdehyde dehydrogenase: ALDH6A1.
* Succinate <=> Succinyl-CoA. GTP + Succinate + CoA <=> GDP + Orthophosphate + Succinyl-CoA (R00432, EC 6.2.1.4). Catalysed by succinyl-CoA synthetase alpha subunit: SUCLG1 (104284248); succinyl-CoA synthetase beta subunit: SUCLA2 (104281589), SUCLG2 (104285194).
* 2-Hydroxybutanoic acid <=> 2-Oxobutanoate. 2-Hydroxybutanoic acid + NAD+ <=> 2-Oxobutanoate + NADH + H+ (R01000, EC 1.1.1.27). Catalysed by L-lactate dehydrogenase: 104292600, LDHB (104281643).

Modules complete in this genome:
* Propanoyl-CoA metabolism, propanoyl-CoA => succinyl-CoA (M00741)
